MapMan bin: External stimuli response > salinity > gibberellin-abscisic acid signalling pathways crosstalk > transcription factor (DELLA)
Species: Petunia axillaris
Database: MapMan bin assignment (PLAZA 5.0)
Identifier: 26.6.2.1
Parent bin: External stimuli response > salinity > gibberellin-abscisic acid signalling pathways crosstalk

Genes assigned to this bin (4):
Peaxi162Scf00159g00167 Peaxi162Scf00305g00129 Peaxi162Scf00361g00101 Peaxi162Scf00939g00235
